Organism: Olea europaea
Source: MapMan bin assignment (PLAZA 5.0)

Demethylase (2):
Oeu035304.1, Oeu062502.1

Demethylase (2):
Oeu001442.2 Oeu011180.1

MapMan bin: RNA processing > RNA modification > mRNA methylation > N6-methyladenosine demethylation
Identifier: 16.5.8.3
Parent bin: RNA processing > RNA modification > mRNA methylation
Child terms with annotated genes: RNA processing > RNA modification > mRNA methylation > N6-methyladenosine demethylation > demethylase (ALKBH9) (2); RNA processing > RNA modification > mRNA methylation > N6-methyladenosine demethylation > demethylase (ALKBH10) (2)
